A KEGG organism pathway
Organism: Crocosphaera subtropica (Prokaryotes > Bacteria > Cyanobacteriota > Crocosphaera)
Genes are placed on KEGG's reference pathway by orthology. The organism may not use every step.

Genes:
* cce_3710: transcription-repair coupling factor [K03723; EC 5.6.2.4]
* uvrA (cce_3691): excinuclease ABC subunit A [K03701]
* uvrB (cce_2046): excinuclease ABC subunit B [K03702]
* uvrC (cce_1434): excinuclease ABC subunit C [K03703]
* cce_0635: hypothetical protein [K03657; EC 5.6.2.4]
* cce_2276: putative UvrD/REP helicase [K03657; EC 5.6.2.4]
* pcrA (cce_3987): ATP-dependent DNA helicase [K03657; EC 5.6.2.4]
* polA (cce_2255): DNA polymerase I [K02335; EC 2.7.7.7]
* ligA (cce_1818): DNA ligase [K01972; EC 6.5.1.2]

The pathway described above: Nucleotide excision repair - Crocosphaera subtropica
KEGG pathway cyt03420
Class: Genetic Information Processing > Replication and repair
